MapMan bin: Cell cycle organisation > mitosis and meiosis > chromosome segregation > microtubule destabilizing motor protein (Kinesin-13)
Species: Setaria viridis
Database: MapMan bin assignment (PLAZA 5.0)
Identifier: 13.3.2.4
Parent bin: Cell cycle organisation > mitosis and meiosis > chromosome segregation

Genes assigned to this bin (4):
LOC117852274 LOC117858089 LOC117854664 LOC117865413
